L-threonine biosynthesis in Actinomadura harenae

Class: Amino-acid biosynthesis. Proteins placed by automatic annotation (unreviewed entries).

Sub-pathway: L-threonine from L-aspartate
Step 1 of 5: aspartate kinase (EC 2.7.2.4). Genes: EBO15_00650 (A0A3M2ME44)
  L-aspartate + ATP = 4-phospho-L-aspartate + ADP [RHEA:23776]
Step 2 of 5: aspartate-semialdehyde dehydrogenase (EC 1.2.1.11). Genes: asd (EBO15_03010, A0A3M2MCN6)
  L-aspartate 4-semialdehyde + phosphate + NADP(+) = 4-phospho-L-aspartate + NADPH + H(+) [RHEA:24284]
Step 3 of 5: homoserine dehydrogenase (EC 1.1.1.3). Genes: EBO15_09215 (A0A3M2M8F7)
  L-homoserine + NAD(+) = L-aspartate 4-semialdehyde + NADH + H(+) [RHEA:15757]
  L-homoserine + NADP(+) = L-aspartate 4-semialdehyde + NADPH + H(+) [RHEA:15761]
Step 4 of 5: homoserine kinase (EC 2.7.1.39). Genes: thrB (EBO15_09205, A0A3M2MAX2)
  L-homoserine + ATP = O-phospho-L-homoserine + ADP + H(+) [RHEA:13985]
Step 5 of 5: threonine synthase (EC 4.2.3.1). Genes: EBO15_09210 (A0A3M2M820)
  O-phospho-L-homoserine + H2O = L-threonine + phosphate [RHEA:10840]
